# LOC104817200 targets

Organism: Tarenaya hassleriana
Source: PlantRegMap
Method: promoter scan with the factor's binding motif, no further support

Genes with the motif in their promoter (783):
LOC104798364, LOC104798389, LOC104798467, LOC104798487, LOC104798489, LOC104798504, LOC104798513, LOC104798516, LOC104798526, LOC104798532, LOC104798589, LOC104798627, LOC104798647, LOC104798682, LOC104798699, LOC104798816, LOC104798831, LOC104798834, LOC104798915, LOC104798961, LOC104799018, LOC104799049, LOC104799074, LOC104799076, LOC104799127,
LOC104799144, LOC104799186, LOC104799268, LOC104799283, LOC104799320, LOC104799356, LOC104799436, LOC104799467, LOC104799498, LOC104799665, LOC104799700, LOC104799704, LOC104799744, LOC104799760, LOC104799764, LOC104799766, LOC104799782, LOC104799787, LOC104799853, LOC104799870, LOC104799897, LOC104799958, LOC104799966, LOC104799974, LOC104800026,
LOC104800031, LOC104800053, LOC104800073, LOC104800081, LOC104800095, LOC104800113, LOC104800125, LOC104800130, LOC104800147, LOC104800178, LOC104800265, LOC104800272, LOC104800361, LOC104800402, LOC104800492, LOC104800514, LOC104800582, LOC104800625, LOC104800629, LOC104800641, LOC104800661, LOC104800705, LOC104800727, LOC104800996, LOC104801020,
LOC104801033, LOC104801044, LOC104801082, LOC104801124, LOC104801126, LOC104801143, LOC104801146, LOC104801180, LOC104801197, LOC104801209, LOC104801212, LOC104801267, LOC104801286, LOC104801295, LOC104801304, LOC104801330, LOC104801349, LOC104801355, LOC104801361, LOC104801459, LOC104801531, LOC104801576, LOC104801611, LOC104801835, LOC104801873,
LOC104801875, LOC104801888, LOC104801892, LOC104801898, LOC104801903, LOC104801904, LOC104801929, LOC104801949, LOC104802050, LOC104802052, LOC104802098, LOC104802099, LOC104802116, LOC104802157, LOC104802166, LOC104802167, LOC104802176, LOC104802203, LOC104802214, LOC104802235, LOC104802236, LOC104802247, LOC104802276, LOC104802300, LOC104802364,
LOC104802381, LOC104802530, LOC104802550, LOC104802598, LOC104802614, LOC104802731, LOC104802739, LOC104802766, LOC104802806, LOC104802827, LOC104802875, LOC104802919, LOC104802952, LOC104803067, LOC104803072, LOC104803171, LOC104803189, LOC104803269, LOC104803321, LOC104803387, LOC104803404, LOC104803406, LOC104803429, LOC104803465, LOC104803466,
LOC104803501, LOC104803509, LOC104803675, LOC104803678, LOC104803737, LOC104803748, LOC104803797, LOC104803850, LOC104803861, LOC104803863, LOC104804120, LOC104804180, LOC104804234, LOC104804246, LOC104804267, LOC104804308, LOC104804340, LOC104804355, LOC104804356, LOC104804373, LOC104804388, LOC104804426, LOC104804453, LOC104804511, LOC104804526,
LOC104804576, LOC104804621, LOC104804642, LOC104804649, LOC104804660, LOC104804698, LOC104804790, LOC104804835, LOC104804859, LOC104804862, LOC104804883, LOC104804890, LOC104804963, LOC104804967, LOC104804969, LOC104804987, LOC104804988, LOC104805007, LOC104805008, LOC104805035, LOC104805057, LOC104805100, LOC104805102, LOC104805105, LOC104805142,
LOC104805178, LOC104805180, LOC104805293, LOC104805453, LOC104805526, LOC104805557, LOC104805598, LOC104805618, LOC104805642, LOC104805646, LOC104805693, LOC104805706, LOC104805855, LOC104805856, LOC104805859, LOC104805938, LOC104805951, LOC104805952, LOC104806128, LOC104806195, LOC104806217, LOC104806248, LOC104806278, LOC104806291, LOC104806337,
LOC104806393, LOC104806403, LOC104806412, LOC104806424, LOC104806438, LOC104806454, LOC104806497, LOC104806503, LOC104806546, LOC104806559, LOC104806567, LOC104806570, LOC104806804, LOC104806848, LOC104806884, LOC104806886, LOC104806890, LOC104806901, LOC104806948, LOC104806963, LOC104806974, LOC104807012, LOC104807022, LOC104807030, LOC104807031,
LOC104807049, LOC104807148, LOC104807214, LOC104807260, LOC104807261, LOC104807341, LOC104807351, LOC104807401, LOC104807620, LOC104807622, LOC104807628, LOC104807635, LOC104807641, LOC104807645, LOC104807777, LOC104807843, LOC104807868, LOC104807906, LOC104807956, LOC104807968, LOC104807971, LOC104808005, LOC104808011, LOC104808063, LOC104808081,
LOC104808134, LOC104808247, LOC104808378, LOC104808401, LOC104808411, LOC104808600, LOC104808752, LOC104808835, LOC104808871, LOC104808925, LOC104808993, LOC104808994, LOC104809029, LOC104809076, LOC104809083, LOC104809173, LOC104809177, LOC104809183, LOC104809193, LOC104809296, LOC104809357, LOC104809412, LOC104809417, LOC104809442, LOC104809495,
LOC104809521, LOC104809537, LOC104809612, LOC104809664, LOC104809691, LOC104809701, LOC104809702, LOC104809710, LOC104809779, LOC104809818, LOC104809877, LOC104809906, LOC104809965, LOC104809967, LOC104809988, LOC104810011, LOC104810042, LOC104810128, LOC104810149, LOC104810150, LOC104810171, LOC104810177, LOC104810192, LOC104810196, LOC104810290,
LOC104810376, LOC104810388, LOC104810401, LOC104810481, LOC104810508, LOC104810588, LOC104810619, LOC104810732, LOC104810812, LOC104810927, LOC104810974, LOC104811045, LOC104811047, LOC104811155, LOC104811174, LOC104811181, LOC104811230, LOC104811292, LOC104811499, LOC104811514, LOC104811527, LOC104811615, LOC104811620, LOC104811635, LOC104811663,
LOC104811694, LOC104811736, LOC104811789, LOC104811801, LOC104811803, LOC104811825, LOC104811851, LOC104811985, LOC104812070, LOC104812126, LOC104812148, LOC104812171, LOC104812195, LOC104812271, LOC104812317, LOC104812342, LOC104812400, LOC104812403, LOC104812416, LOC104812499, LOC104812532, LOC104812578, LOC104812580, LOC104812616, LOC104812640,
LOC104812649, LOC104812650, LOC104812651, LOC104812713, LOC104812765, LOC104812798, LOC104812805, LOC104812851, LOC104812855, LOC104812875, LOC104812969, LOC104812996, LOC104813005, LOC104813015, LOC104813105, LOC104813193, LOC104813262, LOC104813295, LOC104813339, LOC104813368, LOC104813392, LOC104813410, LOC104813426, LOC104813427, LOC104813462,
LOC104813463, LOC104813473, LOC104813780, LOC104813792, LOC104813812, LOC104813826, LOC104813839, LOC104813848, LOC104814041, LOC104814074, LOC104814122, LOC104814127, LOC104814128, LOC104814134, LOC104814169, LOC104814172, LOC104814197, LOC104814204, LOC104814223, LOC104814274, LOC104814340, LOC104814350, LOC104814352, LOC104814356, LOC104814422,
LOC104814449, LOC104814462, LOC104814534, LOC104814557, LOC104814572, LOC104814573, LOC104814604, LOC104814679, LOC104814741, LOC104814747, LOC104814785, LOC104814808, LOC104814839, LOC104814844, LOC104814860, LOC104814861, LOC104814926, LOC104814951, LOC104814993, LOC104815037, LOC104815038, LOC104815130, LOC104815295, LOC104815408, LOC104815419,
LOC104815435, LOC104815516, LOC104815529, LOC104815555, LOC104815574, LOC104815600, LOC104815601, LOC104815733, LOC104815796, LOC104815799, LOC104815839, LOC104815877, LOC104815890, LOC104815894, LOC104815896, LOC104815897, LOC104815902, LOC104815959, LOC104815960, LOC104815990, LOC104816000, LOC104816018, LOC104816043, LOC104816092, LOC104816094,
LOC104816105, LOC104816170, LOC104816257, LOC104816260, LOC104816314, LOC104816364, LOC104816378, LOC104816383, LOC104816387, LOC104816419, LOC104816444, LOC104816465, LOC104816471, LOC104816542, LOC104816646, LOC104816658, LOC104816667, LOC104816803, LOC104816944, LOC104816950, LOC104816965, LOC104816972, LOC104817071, LOC104817118, LOC104817159,
LOC104817178, LOC104817195, LOC104817202, LOC104817297, LOC104817311, LOC104817340, LOC104817373, LOC104817405, LOC104817428, LOC104817435, LOC104817474, LOC104817493, LOC104817519, LOC104817555, LOC104817556, LOC104817561, LOC104817602, LOC104817639, LOC104817655, LOC104817764, LOC104817794, LOC104817808, LOC104817853, LOC104817980, LOC104817981,
LOC104817982, LOC104818068, LOC104818086, LOC104818101, LOC104818129, LOC104818216, LOC104818285, LOC104818365, LOC104818466, LOC104818476, LOC104818519, LOC104818551, LOC104818554, LOC104818763, LOC104818772, LOC104818783, LOC104818841, LOC104818874, LOC104818885, LOC104818887, LOC104818905, LOC104818919, LOC104819074, LOC104819087, LOC104819104,
LOC104819141, LOC104819151, LOC104819171, LOC104819177, LOC104819180, LOC104819218, LOC104819224, LOC104819231, LOC104819233, LOC104819237, LOC104819284, LOC104819291, LOC104819378, LOC104819390, LOC104819410, LOC104819442, LOC104819626, LOC104819636, LOC104819639, LOC104819724, LOC104819874, LOC104819960, LOC104819974, LOC104820019, LOC104820026,
LOC104820052, LOC104820110, LOC104820112, LOC104820141, LOC104820167, LOC104820176, LOC104820199, LOC104820367, LOC104820446, LOC104820450, LOC104820489, LOC104820521, LOC104820618, LOC104820629, LOC104820657, LOC104820696, LOC104820717, LOC104820741, LOC104820787, LOC104820811, LOC104820859, LOC104820890, LOC104820892, LOC104820894, LOC104820926,
LOC104820991, LOC104821019, LOC104821081, LOC104821131, LOC104821198, LOC104821238, LOC104821258, LOC104821322, LOC104821349, LOC104821350, LOC104821362, LOC104821384, LOC104821388, LOC104821434, LOC104821570, LOC104821584, LOC104821611, LOC104821619, LOC104821634, LOC104821659, LOC104821790, LOC104821806, LOC104821850, LOC104821870, LOC104821875,
LOC104821967, LOC104821996, LOC104822142, LOC104822189, LOC104822219, LOC104822313, LOC104822314, LOC104822340, LOC104822418, LOC104822537, LOC104822606, LOC104822609, LOC104822616, LOC104822637, LOC104822759, LOC104822762, LOC104822799, LOC104822803, LOC104822807, LOC104822879, LOC104822905, LOC104822942, LOC104822944, LOC104822972, LOC104822973,
LOC104823022, LOC104823056, LOC104823112, LOC104823119, LOC104823123, LOC104823134, LOC104823146, LOC104823185, LOC104823222, LOC104823302, LOC104823341, LOC104823354, LOC104823394, LOC104823491, LOC104823510, LOC104823519, LOC104823610, LOC104823654, LOC104823696, LOC104823762, LOC104823769, LOC104823772, LOC104823803, LOC104823874, LOC104823895,
LOC104823897, LOC104824005, LOC104824061, LOC104824113, LOC104824146, LOC104824195, LOC104824229, LOC104824252, LOC104824281, LOC104824313, LOC104824412, LOC104824413, LOC104824502, LOC104824560, LOC104824663, LOC104824665, LOC104824732, LOC104824784, LOC104824868, LOC104825030, LOC104825096, LOC104825108, LOC104825185, LOC104825186, LOC104825200,
LOC104825236, LOC104825258, LOC104825321, LOC104825333, LOC104825403, LOC104825420, LOC104825491, LOC104825510, LOC104825573, LOC104825575, LOC104825646, LOC104825662, LOC104825742, LOC104825745, LOC104825820, LOC104825871, LOC104825896, LOC104825903, LOC104825918, LOC104825919, LOC104825954, LOC104825956, LOC104826007, LOC104826162, LOC104826285,
LOC104826309, LOC104826400, LOC104826404, LOC104826407, LOC104826476, LOC104826560, LOC104826570, LOC104826604, LOC104826621, LOC104826733, LOC104826735, LOC104826773, LOC104826775, LOC104826800, LOC104826871, LOC104826874, LOC104826908, LOC104826929, LOC104826959, LOC104826994, LOC104827001, LOC104827002, LOC104827012, LOC104827071, LOC104827105,
LOC104827106, LOC104827144, LOC104827145, LOC104827190, LOC104827215, LOC104827216, LOC104827251, LOC104827295, LOC104827310, LOC104827335, LOC104827383, LOC104827402, LOC104827412, LOC104827436, LOC104827477, LOC104827549, LOC104827571, LOC104827676, LOC104827710, LOC104827730, LOC104827741, LOC104827750, TRNAA-CGC, TRNAA-UGC, TRNAK-CUU,
TRNAL-CAA, TRNAN-GUU, TRNAP-CGG, TRNAQ-UUG, TRNAR-UCU, TRNAS-GCU, TRNAV-AAC, TRNAW-CCA

Product: ethylene-responsive transcription factor ERF034
